EMBL GEMs Bacillus fastidiosus NBRC 101226: Glycerophospholipid metabolism
Organism: Bacillus fastidiosus NBRC 101226
50 reactions and 11 genes.
The model file names no subsystems; reactions are grouped by the subsystem or pathway that their identifiers have in BiGG, VMH, KEGG or MetaCyc, so a group may be only a fragment of its pathway.

1. 2-acyl-glycerophospho-ethanolamine acyltransferase (n-C14:1)
   2-Acyl-sn-glycero-3-phosphoethanolamine (n-C14:1) + ATP + Tetradecenoate (n-C14:1) -> AMP + Phosphatidylethanolamine (ditetradec-7-enoyl, n-C14:1) + Diphosphate  (cytosol)

2. Aldose reductase (acetol)
   Acetol + H+ + NADH -> (R)-Propane-1,2-diol + NAD+  (cytosol)
   Genes: BFA01S_RS15100 [WP_066232305_1]

3. Lysophospholipase L2 (2-acylglycerophosphoethanolamine, n-C12:0)
   2-Acyl-sn-glycero-3-phosphoethanolamine (n-C12:0) + H2O -> Dodecanoate (n-C12:0) + Sn-Glycero-3-phosphoethanolamine + H+  (cytosol)

4. Glycerophosphodiester phosphodiesterase (Glycerophosphoethanolamine), EC 3.1.4.46
   Sn-Glycero-3-phosphoethanolamine + H2O -> Ethanolamine + Glycerol 3-phosphate + H+  (cytosol)
   Genes: BFA01S_RS02810 [WP_066225515_1] or BFA01S_RS13370 [WP_066231273_1]

5. Glycerol-3-phosphate acyltransferase (C12:0), EC 2.3.1.15
   Dodecanoyl-ACP (n-C12:0ACP) + Glycerol 3-phosphate -> 1-dodecanoyl-sn-glycerol 3-phosphate + Acyl carrier protein  (cytosol)
   Genes: plsX [WP_066225323_1]

6. 1-tetradecanoyl-sn-glycerol 3-phosphate O-acyltransferase (n-C12:0), EC 2.3.1.51
   1-dodecanoyl-sn-glycerol 3-phosphate + Dodecanoyl-ACP (n-C12:0ACP) -> Acyl carrier protein + 1,2-didodecanoyl-sn-glycerol 3-phosphate  (cytosol)

7. CDP-diacylglycerol synthetase (n-C12:0), EC 2.7.7.41
   CTP + H+ + 1,2-didodecanoyl-sn-glycerol 3-phosphate -> CDP-1,2-didodecanoylglycerol + Diphosphate  (cytosol)
   Genes: BFA01S_RS14665 [WP_066232054_1]

8. Phosphatidylserine syntase (n-C12:0), EC 2.7.8.8
   CDP-1,2-didodecanoylglycerol + L-Serine -> CMP + H+ + Phosphatidylserine (didodecanoyl, n-C12:0)  (cytosol)
   Genes: pssA [WP_066233911_1]

9. Phosphatidylserine decarboxylase (n-C12:0), EC 4.1.1.65
   H+ + Phosphatidylserine (didodecanoyl, n-C12:0) -> CO2 + Phosphatidylethanolamine (didodecanoyl, n-C12:0)  (cytosol)

10. Glycerol-3-phosphate acyltransferase (C14:0), EC 2.3.1.15
   Glycerol 3-phosphate + Myristoyl-ACP (n-C14:0ACP) -> 1-tetradecanoyl-sn-glycerol 3-phosphate + Acyl carrier protein  (cytosol)
   Genes: plsX [WP_066225323_1]

11. 1-tetradecanoyl-sn-glycerol 3-phosphate O-acyltransferase (n-C14:0), EC 2.3.1.51
   1-tetradecanoyl-sn-glycerol 3-phosphate + Myristoyl-ACP (n-C14:0ACP) -> Acyl carrier protein + 1,2-ditetradecanoyl-sn-glycerol 3-phosphate  (cytosol)

12. CDP-diacylglycerol synthetase (n-C14:0), EC 2.7.7.41
   CTP + H+ + 1,2-ditetradecanoyl-sn-glycerol 3-phosphate -> CDP-1,2-ditetradecanoylglycerol + Diphosphate  (cytosol)
   Genes: BFA01S_RS14665 [WP_066232054_1]

13. Phosphatidylserine syntase (n-C14:0)
   CDP-1,2-ditetradecanoylglycerol + L-Serine -> CMP + H+ + Phosphatidylserine (ditetradecanoyl, n-C14:0)  (cytosol)
   Genes: pssA [WP_066233911_1]

14. Phosphatidylserine decarboxylase (n-C14:0)
   H+ + Phosphatidylserine (ditetradecanoyl, n-C14:0) -> CO2 + Phosphatidylethanolamine (ditetradecanoyl, n-C14:0)  (cytosol)

15. Glycerol-3-phosphate acyltransferase (C16:0), EC 2.3.1.15
   Glycerol 3-phosphate + Palmitoyl-ACP (n-C16:0ACP) -> 1-hexadecanoyl-sn-glycerol 3-phosphate + Acyl carrier protein  (cytosol)
   Genes: plsX [WP_066225323_1] or plsY [WP_066232750_1]

16. 1-hexadecanoyl-sn-glycerol 3-phosphate O-acyltransferase (n-C16:0), EC 2.3.1.51
   1-hexadecanoyl-sn-glycerol 3-phosphate + Palmitoyl-ACP (n-C16:0ACP) -> Acyl carrier protein + 1,2-dihexadecanoyl-sn-glycerol 3-phosphate  (cytosol)
   Genes: BFA01S_RS08915 [WP_066228737_1]

17. CDP-diacylglycerol synthetase (n-C16:0), EC 2.7.7.41
   CTP + H+ + 1,2-dihexadecanoyl-sn-glycerol 3-phosphate -> CDP-1,2-dihexadecanoylglycerol + Diphosphate  (cytosol)
   Genes: BFA01S_RS14665 [WP_066232054_1]

18. Phosphatidylserine syntase (n-C16:0), EC 2.7.8.8
   CDP-1,2-dihexadecanoylglycerol + L-Serine -> CMP + H+ + Phosphatidylserine (dihexadecanoyl, n-C16:0)  (cytosol)
   Genes: pssA [WP_066233911_1]

19. Phosphatidylserine decarboxylase (n-C16:0), EC 4.1.1.65
   H+ + Phosphatidylserine (dihexadecanoyl, n-C16:0) -> CO2 + Phosphatidylethanolamine (dihexadecanoyl, n-C16:0)  (cytosol)

20. Glycerol-3-phosphate acyltransferase (C16:1), EC 2.3.1.15
   Glycerol 3-phosphate + Cis-hexadec-9-enoyl-[acyl-carrier protein] (n-C16:1) -> 1-hexadec-9-enoyl-sn-glycerol 3-phosphate + Acyl carrier protein  (cytosol)
   Genes: plsX [WP_066225323_1] or plsY [WP_066232750_1]

21. 1-hexadec-7-enoyl-sn-glycerol 3-phosphate O-acyltransferase (n-C16:1), EC 2.3.1.51
   1-hexadec-9-enoyl-sn-glycerol 3-phosphate + Cis-hexadec-9-enoyl-[acyl-carrier protein] (n-C16:1) -> Acyl carrier protein + 1,2-dihexadec-9-enoyl-sn-glycerol 3-phosphate  (cytosol)
   Genes: BFA01S_RS08915 [WP_066228737_1]

22. CDP-diacylglycerol synthetase (n-C16:1), EC 2.7.7.41
   CTP + H+ + 1,2-dihexadec-9-enoyl-sn-glycerol 3-phosphate -> CDP-1,2-dihexadec-9-enoylglycerol + Diphosphate  (cytosol)
   Genes: BFA01S_RS14665 [WP_066232054_1]

23. CDP-Diacylglycerol pyrophostatase (n-C16:1), EC 3.6.1.26
   CDP-1,2-dihexadec-9-enoylglycerol + H2O -> CMP + 2 H+ + 1,2-dihexadec-9-enoyl-sn-glycerol 3-phosphate  (cytosol)

24. Phosphatidylglycerol synthase (n-C16:1), EC 2.7.8.5
   CDP-1,2-dihexadec-9-enoylglycerol + Glycerol 3-phosphate -> CMP + H+ + Phosphatidylglycerophosphate (dihexadec-9-enoyl, n-C16:1)  (cytosol)

25. Glycerol-3-phosphate acyltransferase (C18:0), EC 2.3.1.15
   Glycerol 3-phosphate + Octadecanoyl-ACP (n-C18:0ACP) -> 1-octadecanoyl-sn-glycerol 3-phosphate + Acyl carrier protein  (cytosol)
   Genes: plsX [WP_066225323_1] or plsY [WP_066232750_1]

26. 1-octadecanoyl-sn-glycerol 3-phosphate O-acyltransferase (n-C18:0), EC 2.3.1.51
   1-octadecanoyl-sn-glycerol 3-phosphate + Octadecanoyl-ACP (n-C18:0ACP) -> Acyl carrier protein + 1,2-dioctadecanoyl-sn-glycerol 3-phosphate  (cytosol)
   Genes: BFA01S_RS08915 [WP_066228737_1]

27. CDP-diacylglycerol synthetase (n-C18:0), EC 2.7.7.41
   CTP + H+ + 1,2-dioctadecanoyl-sn-glycerol 3-phosphate -> CDP-1,2-dioctadecanoylglycerol + Diphosphate  (cytosol)
   Genes: BFA01S_RS14665 [WP_066232054_1]

28. Phosphatidylserine syntase (n-C18:0), EC 2.7.8.8
   CDP-1,2-dioctadecanoylglycerol + L-Serine -> CMP + H+ + Phosphatidylserine (dioctadecanoyl, n-C18:0)  (cytosol)
   Genes: pssA [WP_066233911_1]

29. Phosphatidylserine decarboxylase (n-C18:0), EC 4.1.1.65
   H+ + Phosphatidylserine (dioctadecanoyl, n-C18:0) -> CO2 + Phosphatidylethanolamine (dioctadecanoyl, n-C18:0)  (cytosol)

30. Glycerol-3-phosphate acyltransferase (C18:1), EC 2.3.1.15
   Glycerol 3-phosphate + Cis-octadec-11-enoyl-[acyl-carrier protein] (n-C18:1) -> 1-octadec-11-enoyl-sn-glycerol 3-phosphate + Acyl carrier protein  (cytosol)
   Genes: plsX [WP_066225323_1] or plsY [WP_066232750_1]

31. 1-octadec-7-enoyl-sn-glycerol 3-phosphate O-acyltransferase (n-C18:1), EC 2.3.1.51
   1-octadec-11-enoyl-sn-glycerol 3-phosphate + Cis-octadec-11-enoyl-[acyl-carrier protein] (n-C18:1) -> Acyl carrier protein + 1,2-dioctadec-11-enoyl-sn-glycerol 3-phosphate  (cytosol)
   Genes: BFA01S_RS08915 [WP_066228737_1]

32. CDP-diacylglycerol synthetase (n-C18:1), EC 2.7.7.41
   CTP + H+ + 1,2-dioctadec-11-enoyl-sn-glycerol 3-phosphate -> CDP-1,2-dioctadec-11-enoylglycerol + Diphosphate  (cytosol)
   Genes: BFA01S_RS14665 [WP_066232054_1]

33. Phosphatidylserine syntase (n-C18:1), EC 2.7.8.8
   CDP-1,2-dioctadec-11-enoylglycerol + L-Serine -> CMP + H+ + Phosphatidylserine (dioctadec-11-enoyl, n-C18:1)  (cytosol)
   Genes: pssA [WP_066233911_1]

34. Phosphatidylserine decarboxylase (n-C18:1), EC 4.1.1.65
   H+ + Phosphatidylserine (dioctadec-11-enoyl, n-C18:1) -> CO2 + Phosphatidylethanolamine (dioctadec-11-enoyl, n-C18:1)  (cytosol)

35. Glycerol-3-phosphate dehydrogenase (NAD), EC 1.1.1.94
   Glycerol 3-phosphate + NAD+ <-> Dihydroxyacetone phosphate + H+ + NADH  (cytosol)
   Genes: BFA01S_RS08955 [WP_066228673_1]

36. Glycerol 3 phosphate dehydrogenase  menaquinone 7
   Glycerol 3-phosphate + Menaquinone 7 -> Dihydroxyacetone phosphate + Menaquinol 7  (cytosol)
   Genes: BFA01S_RS09070 [WP_066228745_1]

37. Lysophospholipase L2 (2-acylglycerophosphoethanolamine, n-C14:0)
   2-Acyl-sn-glycero-3-phosphoethanolamine (n-C14:0) + H2O -> Sn-Glycero-3-phosphoethanolamine + H+ + Tetradecanoate (n-C14:0)  (cytosol)

38. Lysophospholipase L2 (2-acylglycerophosphoethanolamine, n-C16:0), EC 3.1.1.5
   2-Acyl-sn-glycero-3-phosphoethanolamine (n-C16:0) + H2O -> Sn-Glycero-3-phosphoethanolamine + H+ + Hexadecanoate (n-C16:0)  (cytosol)
   Genes: BFA01S_RS20135 [WP_066235182_1]

39. Lysophospholipase L2 (2-acylglycerophosphoethanolamine, n-C18:0), EC 3.1.1.5
   2-Acyl-sn-glycero-3-phosphoethanolamine (n-C18:0) + H2O -> Sn-Glycero-3-phosphoethanolamine + H+ + Octadecanoate (n-C18:0)  (cytosol)
   Genes: BFA01S_RS20135 [WP_066235182_1]

40. Lysophospholipase L2 (2-acylglycerophosphoethanolamine, n-C18:1)
   2-Acyl-sn-glycero-3-phosphoethanolamine (n-C18:1) + H2O -> Sn-Glycero-3-phosphoethanolamine + H+ + Octadecenoate (n-C18:1)  (cytosol)

41. Lysophospholipase L2 (2-acylglycerophosphoglycerol, n-C16:1)
   2-Acyl-sn-glycero-3-phosphoglycerol (n-C16:1) + H2O -> Glycerophosphoglycerol + H+ + Hexadecenoate (n-C16:1)  (cytosol)

42. Glycerophosphodiester phosphodiesterase (Glycerophosphoglycerol), EC 3.1.4.46
   Glycerophosphoglycerol + H2O -> Glycerol + Glycerol 3-phosphate + H+  (cytosol)
   Genes: BFA01S_RS02810 [WP_066225515_1] or BFA01S_RS13370 [WP_066231273_1]

43. Phosphatidylglycerol phosphate phosphatase (periplasm, n-C16:1), EC 3.1.3.27
   H2O + Phosphatidylglycerophosphate (dihexadec-9-enoyl, n-C16:1) -> Phosphatidylglycerol (dihexadec-9-enoyl, n-C16:1) + Phosphate  (periplasm)

44. Phospholipase A1 (phosphatidylglycerol, n-C16:1) (periplasm)
   H2O + Phosphatidylglycerol (dihexadec-9-enoyl, n-C16:1) -> 2-Acyl-sn-glycero-3-phosphoglycerol (n-C16:1) + H+ + Hexadecenoate (n-C16:1)  (periplasm)

45. Phospholipase A1 (phosphatidylethanolamine, n-C12:0) (periplasm)
   H2O + Phosphatidylethanolamine (didodecanoyl, n-C12:0) -> 2-Acyl-sn-glycero-3-phosphoethanolamine (n-C12:0) + Dodecanoate (n-C12:0) + H+  (periplasm)

46. Phospholipase A1 (phosphatidylethanolamine, n-C14:0) (periplasm)
   H2O + Phosphatidylethanolamine (ditetradecanoyl, n-C14:0) -> 2-Acyl-sn-glycero-3-phosphoethanolamine (n-C14:0) + H+ + Tetradecanoate (n-C14:0)  (periplasm)

47. Phospholipase A1 (phosphatidylethanolamine, n-C14:1) (periplasm)
   H2O + Phosphatidylethanolamine (ditetradec-7-enoyl, n-C14:1) -> 2-Acyl-sn-glycero-3-phosphoethanolamine (n-C14:1) + H+ + Tetradecenoate (n-C14:1)  (periplasm)

48. Phospholipase A1 (phosphatidylethanolamine, n-C16:0) (periplasm), EC 3.1.1.32
   H2O + Phosphatidylethanolamine (dihexadecanoyl, n-C16:0) -> 2-Acyl-sn-glycero-3-phosphoethanolamine (n-C16:0) + H+ + Hexadecanoate (n-C16:0)  (periplasm)

49. Phospholipase A1 (phosphatidylethanolamine, n-C18:0) (periplasm), EC 3.1.1.32
   H2O + Phosphatidylethanolamine (dioctadecanoyl, n-C18:0) -> 2-Acyl-sn-glycero-3-phosphoethanolamine (n-C18:0) + H+ + Octadecanoate (n-C18:0)  (periplasm)

50. Phospholipase A1 (phosphatidylethanolamine, n-C18:1) (periplasm)
   H2O + Phosphatidylethanolamine (dioctadec-11-enoyl, n-C18:1) -> 2-Acyl-sn-glycero-3-phosphoethanolamine (n-C18:1) + H+ + Octadecenoate (n-C18:1)  (periplasm)

Genes: BFA01S_RS08915, BFA01S_RS15100, BFA01S_RS14665, plsX, plsY, BFA01S_RS08955, BFA01S_RS09070, BFA01S_RS02810, BFA01S_RS13370, BFA01S_RS20135, pssA